Organism: Ureibacillus thermosphaericus. Proteins placed by automatic annotation (unreviewed entries).

Sub-pathway: sn-glycerol 3-phosphate from glycerol
Step 1 of 1: glycerol kinase (EC 2.7.1.30). Genes: glpK (HNR36_001167, A0A840PVM0)
  glycerol + ATP = sn-glycerol 3-phosphate + ADP + H(+) [RHEA:21644]

Sub-pathway: glycerone phosphate from sn-glycerol 3-phosphate (anaerobic route)
Step 1 of 1: glycerol-3-phosphate dehydrogenase (EC 1.1.5.3). Genes: HNR36_000174 (A0A840PP23)
  a quinone + sn-glycerol 3-phosphate = dihydroxyacetone phosphate + a quinol [RHEA:18977]

Pathway: glycerol degradation via glycerol kinase pathway (polyol metabolism) in Ureibacillus thermosphaericus.
